L-phenylalanine biosynthesis in Edaphosphingomonas haloaromaticamans

Class: Amino-acid biosynthesis. Proteins placed by automatic annotation (unreviewed entries).

Sub-pathway: phenylpyruvate from prephenate
Step 1 of 1: prephenate dehydratase (EC 4.2.1.51). Genes: pheA (BHE75_02728, A0A1S1HF23)
  prephenate + H(+) = 3-phenylpyruvate + CO2 + H2O [RHEA:21648]
